Pentose phosphate pathway in Mesorhizobium prunaredense

Class: Carbohydrate degradation. Proteins placed by automatic annotation (unreviewed entries).

Sub-pathway: D-ribose 5-phosphate from D-ribulose 5-phosphate (non-oxidative stage)
Step 1 of 1: ribose-5-phosphate isomerase (EC 5.3.1.6). Genes: rpiA (BQ8794_220110, A0A1R3VB09)
  aldehydo-D-ribose 5-phosphate = D-ribulose 5-phosphate [RHEA:14657]

Sub-pathway: D-glyceraldehyde 3-phosphate and beta-D-fructose 6-phosphate from D-ribose 5-phosphate and D-xylulose 5-phosphate (non-oxidative stage)
Step 2 of 3: transaldolase (EC 2.2.1.2). Genes: tal (BQ8794_40103, A0A1R3VGH8)
  D-sedoheptulose 7-phosphate + D-glyceraldehyde 3-phosphate = D-erythrose 4-phosphate + beta-D-fructose 6-phosphate [RHEA:17053]

Sub-pathway: D-ribulose 5-phosphate from D-glucose 6-phosphate (oxidative stage)
Step 1 of 3: glucose-6-phosphate dehydrogenase (NADP(+)) (EC 1.1.1.49); glucose-6-phosphate dehydrogenase [NAD(P)(+)] (EC 1.1.1.363). Genes: zwf (BQ8794_290092, A0A1R3V982), zwf (BQ8794_40241, A0A1R3VCN5)
  D-glucose 6-phosphate + NADP(+) = 6-phospho-D-glucono-1,5-lactone + NADPH + H(+) [RHEA:15841]
Step 2 of 3: 6-phosphogluconolactonase (EC 3.1.1.31). Genes: pgl (BQ8794_290093, A0A1R3VB29)
  6-phospho-D-glucono-1,5-lactone + H2O = 6-phospho-D-gluconate + H(+) [RHEA:12556]
Step 3 of 3: phosphogluconate dehydrogenase (NADP(+)-dependent, decarboxylating) (EC 1.1.1.44). Genes: gntZ (BQ8794_330071, A0A1R3VBS7)
  6-phospho-D-gluconate + NADP(+) = D-ribulose 5-phosphate + CO2 + NADPH [RHEA:10116]

Not placed at a step:
Other members. Genes: BQ8794_40240 (A0A1R3VCN7)
